TRNA-queuosine biosynthesis in Shewanella denitrificans OS217

Class: tRNA modification. Proteins placed by automatic annotation (unreviewed entries).

Member: epoxyqueuosine reductase (EC 1.17.99.6). Genes: queG (Sden_0733, Q12RA3)
  epoxyqueuosine(34) in tRNA + AH2 = queuosine(34) in tRNA + A + H2O [RHEA:32159]
